# Citrobacter sp. RHBSTW-00667

Carbohydrate-active enzymes of this genome, by CAZy family (locus or protein name [GenBank protein]).
Taxonomy ID: 2742659
Lineage: cellular organisms; Bacteria; Pseudomonadati; Pseudomonadota; Gammaproteobacteria; Enterobacterales; Enterobacteriaceae; Citrobacter; unclassified Citrobacter
Glycoside Hydrolases (GH) in 54 proteins; GlycosylTransferases (GT) in 54 proteins; Carbohydrate Esterases (CE) in 6 proteins; Carbohydrate-Binding Modules (CBM) in 10 proteins

GH1
  HV258_05910 [QLW59040.1]
  HV258_04685 (BglA) [QLW58834.1]
  HV258_07125 [QLW59252.1]
GH2
  HV258_18720 [QLW61355.1]
  HV258_03225 (EbgA) [QLW58578.1]
GH3
  HV258_14935 (NagZ) [QLW60660.1]
  HV258_09120 (BglX) [QLW59616.1]
GH4
  HV258_21195 [QLW61814.1]
  HV258_13805 [QLW60462.1]
  HV258_00075 [QLW58006.1]
  HV258_22185 (MelA) [QLW61978.1]
GH13
  HV258_00750 (MalS) [QLW58125.1]
  HV258_10240 (AmyA) [QLW59826.1]
  HV258_03205 [QLW58576.1]
  HV258_11680 [QLW60074.1]
  HV258_21020 (TreC) [QLW61780.1]
GH18
  HV258_13970 [QLW60491.1]
  HV258_20200 [QLW61630.1]
GH19
  HV258_07925 [QLW59389.1]
GH23
  HV258_04335 (MltC) [QLW58769.1]
  HV258_20330 (SltY) [QLW61655.1]
  HV258_06775 (MltF) [QLW59185.1]
  HV258_10950 (EmtA) [QLW59951.1]
GH23+CBM50+CBM50
  HV258_19245 (MltD) [QLW61449.1]
GH24
  HV258_01015 [QLW58175.1]
GH31
  HV258_23565 [QLW62214.1]
  HV258_00305 (YicI) [QLW58045.1]
GH32
  HV258_18850 [QLW61378.1]
GH37
  HV258_10995 [QLW59959.1]
  HV258_01030 (TreF) [QLW58178.1]
GH43
  HV258_19715 [QLW61536.1]
GH65
  HV258_11715 [QLW60081.1]
GH73
  HV258_15160 (FlgJ) [QLW60700.1]
GH77
  HV258_01595 (MalQ) [QLW58281.1]
GH78
  HV258_10570 [QLW59881.1]
GH102
  HV258_05350 (MltA) [QLW58939.1]
GH103
  HV258_05985 (MltB) [QLW59053.1]
GH105
  HV258_10595 [QLW59885.1]
GH108
  HV258_14400 [QLW62474.1]
GH130
  HV258_03210 [QLW58577.1]
GH186
  HV258_15315 (MdoG) [QLW62486.1]
  HV258_12030 [QLW60135.1]
GHnc
  HV258_00755 [QLW58126.1]
  HV258_00125 [QLW58016.1]
  HV258_25575 [QLW62764.1]
  HV258_15085 (YceG) [QLW60685.1]
GT2
  HV258_09475 (WcaA) [QLW59686.1]
  HV258_09495 (WcaE) [QLW59690.1]
  HV258_00540 [QLW62354.1]
  HV258_15310 (MdoH) [QLW60728.1]
  HV258_08495 (ArnC) [QLW59498.1]
  HV258_09640 [QLW59715.1]
  HV258_06260 [QLW59098.1]
  HV258_05105 (fragment) [QLW58894.1]
  HV258_01295 [QLW58226.1]
GT2+GT25
  HV258_19090 [QLW61421.1]
GT2+GT4
  HV258_09600 [QLW59709.1]
GT4
  HV258_09590 [QLW59707.1]
  HV258_09570 [QLW59704.1]
  HV258_09585 [QLW62422.1]
  HV258_03405 [QLW58613.1]
  HV258_06265 [QLW59099.1]
  HV258_09520 (WcaI) [QLW59695.1]
  HV258_00480 [QLW58078.1]
  HV258_09550 (WcaL) [QLW59700.1]
  HV258_06270 [QLW59100.1]
  HV258_05045 (TviE) [QLW62387.1]
  HV258_00460 [QLW58075.1]
GT5
  HV258_24415 (GlgA) [QLW62571.1]
  HV258_01555 (GlgA) [QLW58274.1]
GT8
  HV258_00470 (WaaO) [QLW62352.1]
  HV258_00475 [QLW58077.1]
GT9
  HV258_00490 (RfaC) [QLW58079.1]
  HV258_00455 (RfaQ) [QLW58074.1]
  HV258_00495 (RfaF) [QLW58080.1]
GT19
  HV258_19395 (LpxB) [QLW61473.1]
GT20
  HV258_10485 (OtsA) [QLW59866.1]
GT26
  HV258_23940 (RffM) [QLW62275.1]
GT28
  HV258_19815 (MurG) [QLW61556.1]
GT30
  HV258_00450 (WaaA) [QLW58073.1]
GT35
  HV258_01590 (MalP) [QLW58280.1]
  HV258_24420 (GlgP) [QLW62572.1]
  HV258_01560 (GlgP) [QLW58275.1]
GT51
  HV258_07020 (PbpC) [QLW59232.1]
  HV258_02580 (MtgA) [QLW58463.1]
  HV258_19550 (MrcB) [QLW61504.1]
  HV258_01695 (MrcA) [QLW58301.1]
GT56
  HV258_23950 [QLW62277.1]
GT83
  HV258_08480 (ArnT) [QLW59495.1]
GT84+GH189+GH94
  HV258_14790 [QLW60636.1]
GT107+GT107
  HV258_03430 [QLW58617.1]
GT112
  HV258_14715 [QLW60623.1]
GT119
  HV258_19820 (FtsW) [QLW61557.1]
  HV258_17345 (MrdB) [QLW61099.1]
GT120
  HV258_23945 (WzyE) [QLW62276.1]
GT121
  HV258_00485 (RfaL) [QLW62353.1]
GTnc
  HV258_09485 (WcaC) [QLW59688.1]
  HV258_09620 [QLW59711.1]
CE4+GH153
  HV258_05100 (PgaB) [QLW58893.1]
CE8
  HV258_16560 [QLW60964.1]
CE9
  HV258_17170 (NagA) [QLW61072.1]
  HV258_07575 [QLW59330.1]
CE11
  HV258_19785 (LpxC) [QLW61550.1]
  HV258_21900 (LpxC) [QLW61936.1]
CBM5+CBM5+GH18
  HV258_23040 [QLW62119.1]
CBM34+GH13
  HV258_18420 (MalZ) [QLW61301.1]
CBM48+GH13
  HV258_24405 (GlgB) [QLW62569.1]
  HV258_01545 (GlgX) [QLW58272.1]
  HV258_01540 (GlgB) [QLW58271.1]
CBM50
  HV258_04755 [QLW58847.1]
  HV258_14680 (MepM) [QLW60617.1]
  HV258_06170 (LysM) [QLW59085.1]
  HV258_05740 (NlpD) [QLW59013.1]